Protein modification > lipidation > glycophosphatidylinositol (GPI) anchor addition > GPI transamidase complex > component PIG-U
Brassica napus, MapMan bin assignment (PLAZA 5.0)

Identifier: 18.3.4.2.4
Parent bin: Protein modification > lipidation > glycophosphatidylinositol (GPI) anchor addition > GPI transamidase complex

Genes assigned to this bin (3):
- A09p15680
- C09p18910
- C09p15950
